Organism: Oryza sativa Japonica Group
Source: PlantRegMap (part 6 of 10)

Genes with the motif in their promoter, continued:
LOC_Os06g05180, LOC_Os06g05190, LOC_Os06g05250, LOC_Os06g05260, LOC_Os06g05350, LOC_Os06g05368, LOC_Os06g05390, LOC_Os06g05410, LOC_Os06g05520, LOC_Os06g05540, LOC_Os06g05570, LOC_Os06g05600, LOC_Os06g05640, LOC_Os06g05650, LOC_Os06g05670, LOC_Os06g05710, LOC_Os06g05740, LOC_Os06g05750, LOC_Os06g05790, LOC_Os06g05860, LOC_Os06g05880, LOC_Os06g05900, LOC_Os06g05910, LOC_Os06g05920, LOC_Os06g05950,
LOC_Os06g05960, LOC_Os06g06060, LOC_Os06g06080, LOC_Os06g06115, LOC_Os06g06130, LOC_Os06g06170, LOC_Os06g06180, LOC_Os06g06190, LOC_Os06g06230, LOC_Os06g06240, LOC_Os06g06260, LOC_Os06g06270, LOC_Os06g06330, LOC_Os06g06340, LOC_Os06g06370, LOC_Os06g06410, LOC_Os06g06420, LOC_Os06g06450, LOC_Os06g06470, LOC_Os06g06480, LOC_Os06g06510, LOC_Os06g06520, LOC_Os06g06540, LOC_Os06g06550, LOC_Os06g06580,
LOC_Os06g06600, LOC_Os06g06610, LOC_Os06g06650, LOC_Os06g06660, LOC_Os06g06670, LOC_Os06g06680, LOC_Os06g06710, LOC_Os06g06720, LOC_Os06g06730, LOC_Os06g06740, LOC_Os06g06770, LOC_Os06g06802, LOC_Os06g06870, LOC_Os06g06910, LOC_Os06g06950, LOC_Os06g06970, LOC_Os06g06980, LOC_Os06g07000, LOC_Os06g07010, LOC_Os06g07060, LOC_Os06g07090, LOC_Os06g07110, LOC_Os06g07120, LOC_Os06g07130, LOC_Os06g07140,
LOC_Os06g07150, LOC_Os06g07160, LOC_Os06g07180, LOC_Os06g07190, LOC_Os06g07210, LOC_Os06g07230, LOC_Os06g07270, LOC_Os06g07300, LOC_Os06g07350, LOC_Os06g07380, LOC_Os06g07390, LOC_Os06g07430, LOC_Os06g07460, LOC_Os06g07470, LOC_Os06g07474, LOC_Os06g07480, LOC_Os06g07490, LOC_Os06g07580, LOC_Os06g07590, LOC_Os06g07620, LOC_Os06g07640, LOC_Os06g07650, LOC_Os06g07660, LOC_Os06g07670, LOC_Os06g07770,
LOC_Os06g07780, LOC_Os06g07800, LOC_Os06g07820, LOC_Os06g07860, LOC_Os06g07869, LOC_Os06g07878, LOC_Os06g07887, LOC_Os06g07896, LOC_Os06g07960, LOC_Os06g07969, LOC_Os06g07978, LOC_Os06g08005, LOC_Os06g08080, LOC_Os06g08090, LOC_Os06g08110, LOC_Os06g08140, LOC_Os06g08180, LOC_Os06g08200, LOC_Os06g08250, LOC_Os06g08290, LOC_Os06g08300, LOC_Os06g08310, LOC_Os06g08320, LOC_Os06g08350, LOC_Os06g08380,
LOC_Os06g08390, LOC_Os06g08410, LOC_Os06g08460, LOC_Os06g08500, LOC_Os06g08510, LOC_Os06g08520, LOC_Os06g08564, LOC_Os06g08620, LOC_Os06g08660, LOC_Os06g08730, LOC_Os06g08740, LOC_Os06g08760, LOC_Os06g08800, LOC_Os06g08820, LOC_Os06g08830, LOC_Os06g08840, LOC_Os06g08890, LOC_Os06g08900, LOC_Os06g08920, LOC_Os06g08960, LOC_Os06g08990, LOC_Os06g09000, LOC_Os06g09020, LOC_Os06g09030, LOC_Os06g09040,
LOC_Os06g09050, LOC_Os06g09060, LOC_Os06g09080, LOC_Os06g09110, LOC_Os06g09200, LOC_Os06g09210, LOC_Os06g09220, LOC_Os06g09240, LOC_Os06g09250, LOC_Os06g09290, LOC_Os06g09380, LOC_Os06g09400, LOC_Os06g09420, LOC_Os06g09550, LOC_Os06g09570, LOC_Os06g09600, LOC_Os06g09620, LOC_Os06g09630, LOC_Os06g09640, LOC_Os06g09660, LOC_Os06g09679, LOC_Os06g09810, LOC_Os06g09830, LOC_Os06g09840, LOC_Os06g09860,
LOC_Os06g09910, LOC_Os06g09930, LOC_Os06g09940, LOC_Os06g09950, LOC_Os06g09960, LOC_Os06g10060, LOC_Os06g10160, LOC_Os06g10220, LOC_Os06g10240, LOC_Os06g10280, LOC_Os06g10300, LOC_Os06g10310, LOC_Os06g10320, LOC_Os06g10330, LOC_Os06g10370, LOC_Os06g10410, LOC_Os06g10420, LOC_Os06g10440, LOC_Os06g10450, LOC_Os06g10460, LOC_Os06g10470, LOC_Os06g10560, LOC_Os06g10580, LOC_Os06g10600, LOC_Os06g10690,
LOC_Os06g10700, LOC_Os06g10770, LOC_Os06g10800, LOC_Os06g10810, LOC_Os06g10840, LOC_Os06g10900, LOC_Os06g10920, LOC_Os06g10930, LOC_Os06g10940, LOC_Os06g10950, LOC_Os06g10960, LOC_Os06g10970, LOC_Os06g10980, LOC_Os06g11050, LOC_Os06g11080, LOC_Os06g11100, LOC_Os06g11120, LOC_Os06g11180, LOC_Os06g11220, LOC_Os06g11260, LOC_Os06g11308, LOC_Os06g11330, LOC_Os06g11370, LOC_Os06g11400, LOC_Os06g11420,
LOC_Os06g11430, LOC_Os06g11450, LOC_Os06g11520, LOC_Os06g11640, LOC_Os06g11670, LOC_Os06g11710, LOC_Os06g11720, LOC_Os06g11740, LOC_Os06g11790, LOC_Os06g11800, LOC_Os06g11820, LOC_Os06g11830, LOC_Os06g11840, LOC_Os06g11870, LOC_Os06g11930, LOC_Os06g11970, LOC_Os06g12000, LOC_Os06g12030, LOC_Os06g12050, LOC_Os06g12060, LOC_Os06g12070, LOC_Os06g12080, LOC_Os06g12110, LOC_Os06g12120, LOC_Os06g12129,
LOC_Os06g12160, LOC_Os06g12190, LOC_Os06g12200, LOC_Os06g12210, LOC_Os06g12220, LOC_Os06g12290, LOC_Os06g12300, LOC_Os06g12340, LOC_Os06g12360, LOC_Os06g12370, LOC_Os06g12400, LOC_Os06g12460, LOC_Os06g12490, LOC_Os06g12530, LOC_Os06g12590, LOC_Os06g12600, LOC_Os06g12660, LOC_Os06g12680, LOC_Os06g12840, LOC_Os06g12850, LOC_Os06g12876, LOC_Os06g12890, LOC_Os06g12910, LOC_Os06g12920, LOC_Os06g12940,
LOC_Os06g12950, LOC_Os06g12990, LOC_Os06g13000, LOC_Os06g13010, LOC_Os06g13020, LOC_Os06g13050, LOC_Os06g13060, LOC_Os06g13090, LOC_Os06g13110, LOC_Os06g13170, LOC_Os06g13190, LOC_Os06g13220, LOC_Os06g13270, LOC_Os06g13330, LOC_Os06g13380, LOC_Os06g13410, LOC_Os06g13420, LOC_Os06g13450, LOC_Os06g13470, LOC_Os06g13480, LOC_Os06g13580, LOC_Os06g13640, LOC_Os06g13650, LOC_Os06g13660, LOC_Os06g13670,
LOC_Os06g13680, LOC_Os06g13700, LOC_Os06g13710, LOC_Os06g13720, LOC_Os06g13780, LOC_Os06g13810, LOC_Os06g13839, LOC_Os06g13890, LOC_Os06g13910, LOC_Os06g13950, LOC_Os06g13960, LOC_Os06g13990, LOC_Os06g13999, LOC_Os06g14010, LOC_Os06g14030, LOC_Os06g14040, LOC_Os06g14070, LOC_Os06g14080, LOC_Os06g14090, LOC_Os06g14110, LOC_Os06g14170, LOC_Os06g14180, LOC_Os06g14190, LOC_Os06g14260, LOC_Os06g14300,
LOC_Os06g14340, LOC_Os06g14390, LOC_Os06g14430, LOC_Os06g14440, LOC_Os06g14500, LOC_Os06g14520, LOC_Os06g14580, LOC_Os06g14620, LOC_Os06g14630, LOC_Os06g14650, LOC_Os06g14690, LOC_Os06g14700, LOC_Os06g14750, LOC_Os06g14770, LOC_Os06g14810, LOC_Os06g14830, LOC_Os06g14860, LOC_Os06g14940, LOC_Os06g14950, LOC_Os06g14960, LOC_Os06g15080, LOC_Os06g15180, LOC_Os06g15200, LOC_Os06g15210, LOC_Os06g15240,
LOC_Os06g15370, LOC_Os06g15380, LOC_Os06g15410, LOC_Os06g15480, LOC_Os06g15550, LOC_Os06g15570, LOC_Os06g15600, LOC_Os06g15610, LOC_Os06g15640, LOC_Os06g15700, LOC_Os06g15750, LOC_Os06g15760, LOC_Os06g15910, LOC_Os06g15920, LOC_Os06g15980, LOC_Os06g15995, LOC_Os06g16030, LOC_Os06g16040, LOC_Os06g16110, LOC_Os06g16140, LOC_Os06g16150, LOC_Os06g16170, LOC_Os06g16210, LOC_Os06g16220, LOC_Os06g16290,
LOC_Os06g16390, LOC_Os06g16450, LOC_Os06g16530, LOC_Os06g16560, LOC_Os06g16620, LOC_Os06g16680, LOC_Os06g16710, LOC_Os06g16840, LOC_Os06g16919, LOC_Os06g16960, LOC_Os06g16980, LOC_Os06g17050, LOC_Os06g17070, LOC_Os06g17090, LOC_Os06g17130, LOC_Os06g17140, LOC_Os06g17210, LOC_Os06g17280, LOC_Os06g17320, LOC_Os06g17480, LOC_Os06g17500, LOC_Os06g17510, LOC_Os06g17560, LOC_Os06g17570, LOC_Os06g17580,
LOC_Os06g17590, LOC_Os06g17610, LOC_Os06g17690, LOC_Os06g17700, LOC_Os06g17730, LOC_Os06g17760, LOC_Os06g17830, LOC_Os06g17870, LOC_Os06g17880, LOC_Os06g17920, LOC_Os06g17930, LOC_Os06g17950, LOC_Os06g17960, LOC_Os06g18040, LOC_Os06g18150, LOC_Os06g18160, LOC_Os06g18680, LOC_Os06g18690, LOC_Os06g18710, LOC_Os06g18720, LOC_Os06g18750, LOC_Os06g18800, LOC_Os06g18860, LOC_Os06g18920, LOC_Os06g19030,
LOC_Os06g19040, LOC_Os06g19110, LOC_Os06g19220, LOC_Os06g19380, LOC_Os06g19390, LOC_Os06g19420, LOC_Os06g19460, LOC_Os06g19480, LOC_Os06g19500, LOC_Os06g19540, LOC_Os06g19590, LOC_Os06g19620, LOC_Os06g19640, LOC_Os06g19650, LOC_Os06g19700, LOC_Os06g19730, LOC_Os06g19790, LOC_Os06g19810, LOC_Os06g19820, LOC_Os06g19854, LOC_Os06g19870, LOC_Os06g19880, LOC_Os06g19900, LOC_Os06g19970, LOC_Os06g19980,
LOC_Os06g20010, LOC_Os06g20030, LOC_Os06g20050, LOC_Os06g20060, LOC_Os06g20090, LOC_Os06g20130, LOC_Os06g20140, LOC_Os06g20180, LOC_Os06g20190, LOC_Os06g20230, LOC_Os06g20354, LOC_Os06g20380, LOC_Os06g20400, LOC_Os06g20410, LOC_Os06g20440, LOC_Os06g20470, LOC_Os06g20500, LOC_Os06g20530, LOC_Os06g20620, LOC_Os06g20680, LOC_Os06g20730, LOC_Os06g20760, LOC_Os06g20840, LOC_Os06g20930, LOC_Os06g21080,
LOC_Os06g21090, LOC_Os06g21099, LOC_Os06g21130, LOC_Os06g21150, LOC_Os06g21190, LOC_Os06g21290, LOC_Os06g21330, LOC_Os06g21360, LOC_Os06g21410, LOC_Os06g21420, LOC_Os06g21430, LOC_Os06g21470, LOC_Os06g21480, LOC_Os06g21530, LOC_Os06g21550, LOC_Os06g21560, LOC_Os06g21640, LOC_Os06g21650, LOC_Os06g21660, LOC_Os06g21880, LOC_Os06g22070, LOC_Os06g22080, LOC_Os06g22120, LOC_Os06g22130, LOC_Os06g22140,
LOC_Os06g22150, LOC_Os06g22170, LOC_Os06g22180, LOC_Os06g22200, LOC_Os06g22210, LOC_Os06g22260, LOC_Os06g22370, LOC_Os06g22390, LOC_Os06g22400, LOC_Os06g22530, LOC_Os06g22540, LOC_Os06g22640, LOC_Os06g22660, LOC_Os06g22690, LOC_Os06g22820, LOC_Os06g22829, LOC_Os06g22840, LOC_Os06g22860, LOC_Os06g23030, LOC_Os06g23040, LOC_Os06g23100, LOC_Os06g23160, LOC_Os06g23180, LOC_Os06g23260, LOC_Os06g23300,
LOC_Os06g23330, LOC_Os06g23380, LOC_Os06g23504, LOC_Os06g23540, LOC_Os06g23580, LOC_Os06g23600, LOC_Os06g23620, LOC_Os06g23630, LOC_Os06g23650, LOC_Os06g23684, LOC_Os06g23740, LOC_Os06g23750, LOC_Os06g23770, LOC_Os06g23810, LOC_Os06g23820, LOC_Os06g23830, LOC_Os06g23860, LOC_Os06g23930, LOC_Os06g24030, LOC_Os06g24040, LOC_Os06g24080, LOC_Os06g24150, LOC_Os06g24160, LOC_Os06g24320, LOC_Os06g24370,
LOC_Os06g24460, LOC_Os06g24480, LOC_Os06g24500, LOC_Os06g24550, LOC_Os06g24560, LOC_Os06g24610, LOC_Os06g24620, LOC_Os06g24630, LOC_Os06g24640, LOC_Os06g24704, LOC_Os06g24770, LOC_Os06g24830, LOC_Os06g24910, LOC_Os06g25000, LOC_Os06g25090, LOC_Os06g25150, LOC_Os06g25240, LOC_Os06g25260, LOC_Os06g25460, LOC_Os06g25470, LOC_Os06g25590, LOC_Os06g25720, LOC_Os06g25960, LOC_Os06g26020, LOC_Os06g26080,
LOC_Os06g26170, LOC_Os06g26180, LOC_Os06g26270, LOC_Os06g26280, LOC_Os06g26290, LOC_Os06g27390, LOC_Os06g27550, LOC_Os06g27610, LOC_Os06g27620, LOC_Os06g27650, LOC_Os06g27720, LOC_Os06g27740, LOC_Os06g27860, LOC_Os06g27920, LOC_Os06g28110, LOC_Os06g28160, LOC_Os06g28170, LOC_Os06g28230, LOC_Os06g28260, LOC_Os06g28290, LOC_Os06g28520, LOC_Os06g28600, LOC_Os06g28680, LOC_Os06g28700, LOC_Os06g28720,
LOC_Os06g28730, LOC_Os06g28740, LOC_Os06g28770, LOC_Os06g28870, LOC_Os06g28890, LOC_Os06g28910, LOC_Os06g28960, LOC_Os06g28970, LOC_Os06g29010, LOC_Os06g29100, LOC_Os06g29190, LOC_Os06g29270, LOC_Os06g29290, LOC_Os06g29330, LOC_Os06g29360, LOC_Os06g29380, LOC_Os06g29430, LOC_Os06g29490, LOC_Os06g29690, LOC_Os06g29700, LOC_Os06g29710, LOC_Os06g29844, LOC_Os06g29860, LOC_Os06g29880, LOC_Os06g29900,
LOC_Os06g29940, LOC_Os06g29970, LOC_Os06g30020, LOC_Os06g30030, LOC_Os06g30130, LOC_Os06g30140, LOC_Os06g30210, LOC_Os06g30230, LOC_Os06g30250, LOC_Os06g30320, LOC_Os06g30330, LOC_Os06g30390, LOC_Os06g30400, LOC_Os06g30420, LOC_Os06g30440, LOC_Os06g30460, LOC_Os06g30470, LOC_Os06g30510, LOC_Os06g30570, LOC_Os06g30620, LOC_Os06g30650, LOC_Os06g30660, LOC_Os06g30760, LOC_Os06g30770, LOC_Os06g30780,
LOC_Os06g30790, LOC_Os06g30830, LOC_Os06g30850, LOC_Os06g30860, LOC_Os06g30870, LOC_Os06g30910, LOC_Os06g30920, LOC_Os06g30940, LOC_Os06g31170, LOC_Os06g31210, LOC_Os06g31220, LOC_Os06g31290, LOC_Os06g31340, LOC_Os06g31360, LOC_Os06g31380, LOC_Os06g31390, LOC_Os06g31400, LOC_Os06g31470, LOC_Os06g31520, LOC_Os06g31630, LOC_Os06g31650, LOC_Os06g31660, LOC_Os06g31710, LOC_Os06g31720, LOC_Os06g31780,
LOC_Os06g31880, LOC_Os06g32200, LOC_Os06g32220, LOC_Os06g32270, LOC_Os06g32310, LOC_Os06g32330, LOC_Os06g32340, LOC_Os06g32360, LOC_Os06g32420, LOC_Os06g32430, LOC_Os06g32440, LOC_Os06g32460, LOC_Os06g32500, LOC_Os06g32520, LOC_Os06g32700, LOC_Os06g32750, LOC_Os06g32850, LOC_Os06g33060, LOC_Os06g33080, LOC_Os06g33110, LOC_Os06g33130, LOC_Os06g33160, LOC_Os06g33170, LOC_Os06g33210, LOC_Os06g33250,
LOC_Os06g33340, LOC_Os06g33350, LOC_Os06g33370, LOC_Os06g33410, LOC_Os06g33470, LOC_Os06g33520, LOC_Os06g33530, LOC_Os06g33549, LOC_Os06g33570, LOC_Os06g33590, LOC_Os06g33600, LOC_Os06g33620, LOC_Os06g33750, LOC_Os06g33759, LOC_Os06g33910, LOC_Os06g33970, LOC_Os06g33980, LOC_Os06g34060, LOC_Os06g34070, LOC_Os06g34080, LOC_Os06g34090, LOC_Os06g34180, LOC_Os06g34350, LOC_Os06g34400, LOC_Os06g34420,
LOC_Os06g34440, LOC_Os06g34470, LOC_Os06g34540, LOC_Os06g34560, LOC_Os06g34610, LOC_Os06g34630, LOC_Os06g34640, LOC_Os06g34690, LOC_Os06g34710, LOC_Os06g34730, LOC_Os06g34810, LOC_Os06g34840, LOC_Os06g34870, LOC_Os06g34880, LOC_Os06g34910, LOC_Os06g34930, LOC_Os06g34950, LOC_Os06g35160, LOC_Os06g35230, LOC_Os06g35370, LOC_Os06g35440, LOC_Os06g35450, LOC_Os06g35470, LOC_Os06g35490, LOC_Os06g35510,
LOC_Os06g35524, LOC_Os06g35574, LOC_Os06g35580, LOC_Os06g35730, LOC_Os06g35740, LOC_Os06g35770, LOC_Os06g35790, LOC_Os06g35840, LOC_Os06g35890, LOC_Os06g35950, LOC_Os06g36010, LOC_Os06g36040, LOC_Os06g36080, LOC_Os06g36160, LOC_Os06g36170, LOC_Os06g36220, LOC_Os06g36230, LOC_Os06g36250, LOC_Os06g36360, LOC_Os06g36370, LOC_Os06g36400, LOC_Os06g36430, LOC_Os06g36630, LOC_Os06g36650, LOC_Os06g36660,
LOC_Os06g36700, LOC_Os06g36710, LOC_Os06g36740, LOC_Os06g36750, LOC_Os06g36760, LOC_Os06g36770, LOC_Os06g36830, LOC_Os06g36880, LOC_Os06g36910, LOC_Os06g36920, LOC_Os06g36930, LOC_Os06g36940, LOC_Os06g36980, LOC_Os06g37000, LOC_Os06g37020, LOC_Os06g37050, LOC_Os06g37070, LOC_Os06g37090, LOC_Os06g37140, LOC_Os06g37170, LOC_Os06g37190, LOC_Os06g37280, LOC_Os06g37290, LOC_Os06g37300, LOC_Os06g37340,
LOC_Os06g37364, LOC_Os06g37410, LOC_Os06g37430, LOC_Os06g37440, LOC_Os06g37600, LOC_Os06g37620, LOC_Os06g37630, LOC_Os06g37640, LOC_Os06g37700, LOC_Os06g37710, LOC_Os06g37740, LOC_Os06g37830, LOC_Os06g37870, LOC_Os06g37880, LOC_Os06g38050, LOC_Os06g38056, LOC_Os06g38130, LOC_Os06g38140, LOC_Os06g38150, LOC_Os06g38170, LOC_Os06g38250, LOC_Os06g38330, LOC_Os06g38360, LOC_Os06g38370, LOC_Os06g38400,
LOC_Os06g38430, LOC_Os06g38440, LOC_Os06g38470, LOC_Os06g38500, LOC_Os06g38660, LOC_Os06g38764, LOC_Os06g38810, LOC_Os06g38840, LOC_Os06g38920, LOC_Os06g38950, LOC_Os06g38980, LOC_Os06g39030, LOC_Os06g39070, LOC_Os06g39080, LOC_Os06g39100, LOC_Os06g39140, LOC_Os06g39170, LOC_Os06g39200, LOC_Os06g39220, LOC_Os06g39270, LOC_Os06g39280, LOC_Os06g39344, LOC_Os06g39400, LOC_Os06g39410, LOC_Os06g39460,
LOC_Os06g39470, LOC_Os06g39480, LOC_Os06g39500, LOC_Os06g39515, LOC_Os06g39520, LOC_Os06g39530, LOC_Os06g39550, LOC_Os06g39560, LOC_Os06g39580, LOC_Os06g39624, LOC_Os06g39650, LOC_Os06g39660, LOC_Os06g39670, LOC_Os06g39680, LOC_Os06g39770, LOC_Os06g39780, LOC_Os06g39800, LOC_Os06g39810, LOC_Os06g39830, LOC_Os06g39875, LOC_Os06g39880, LOC_Os06g39906, LOC_Os06g39940, LOC_Os06g40010, LOC_Os06g40020,
LOC_Os06g40040, LOC_Os06g40050, LOC_Os06g40060, LOC_Os06g40090, LOC_Os06g40110, LOC_Os06g40120, LOC_Os06g40130, LOC_Os06g40140, LOC_Os06g40200, LOC_Os06g40210, LOC_Os06g40220, LOC_Os06g40230, LOC_Os06g40240, LOC_Os06g40250, LOC_Os06g40270, LOC_Os06g40390, LOC_Os06g40420, LOC_Os06g40440, LOC_Os06g40490, LOC_Os06g40500, LOC_Os06g40510, LOC_Os06g40530, LOC_Os06g40540, LOC_Os06g40560, LOC_Os06g40570,
LOC_Os06g40600, LOC_Os06g40670, LOC_Os06g40680, LOC_Os06g40740, LOC_Os06g40770, LOC_Os06g40790, LOC_Os06g40809, LOC_Os06g40840, LOC_Os06g40860, LOC_Os06g40990, LOC_Os06g41020, LOC_Os06g41030, LOC_Os06g41040, LOC_Os06g41050, LOC_Os06g41060, LOC_Os06g41200, LOC_Os06g41270, LOC_Os06g41520, LOC_Os06g41540, LOC_Os06g41550, LOC_Os06g41580, LOC_Os06g41600, LOC_Os06g41610, LOC_Os06g41620, LOC_Os06g41650,
LOC_Os06g41680, LOC_Os06g41690, LOC_Os06g41720, LOC_Os06g41750, LOC_Os06g41800, LOC_Os06g41820, LOC_Os06g41830, LOC_Os06g41850, LOC_Os06g41870, LOC_Os06g41890, LOC_Os06g41910, LOC_Os06g41920, LOC_Os06g41980, LOC_Os06g41990, LOC_Os06g42020, LOC_Os06g42040, LOC_Os06g42060, LOC_Os06g42070, LOC_Os06g42140, LOC_Os06g42150, LOC_Os06g42205, LOC_Os06g42210, LOC_Os06g42220, LOC_Os06g42250, LOC_Os06g42260,
LOC_Os06g42280, LOC_Os06g42290, LOC_Os06g42310, LOC_Os06g42320, LOC_Os06g42330, LOC_Os06g42350, LOC_Os06g42390, LOC_Os06g42410, LOC_Os06g42430, LOC_Os06g42440, LOC_Os06g42460, LOC_Os06g42550, LOC_Os06g42560, LOC_Os06g42580, LOC_Os06g42600, LOC_Os06g42620, LOC_Os06g42630, LOC_Os06g42640, LOC_Os06g42650, LOC_Os06g42660, LOC_Os06g42710, LOC_Os06g42730, LOC_Os06g42770, LOC_Os06g42780, LOC_Os06g42790,
LOC_Os06g42824, LOC_Os06g42840, LOC_Os06g42900, LOC_Os06g42910, LOC_Os06g42990, LOC_Os06g43010, LOC_Os06g43044, LOC_Os06g43060, LOC_Os06g43070, LOC_Os06g43110, LOC_Os06g43120, LOC_Os06g43140, LOC_Os06g43160, LOC_Os06g43210, LOC_Os06g43240, LOC_Os06g43270, LOC_Os06g43280, LOC_Os06g43320, LOC_Os06g43370, LOC_Os06g43410, LOC_Os06g43420, LOC_Os06g43430, LOC_Os06g43490, LOC_Os06g43540, LOC_Os06g43550,
LOC_Os06g43560, LOC_Os06g43570, LOC_Os06g43580, LOC_Os06g43630, LOC_Os06g43670, LOC_Os06g43680, LOC_Os06g43690, LOC_Os06g43720, LOC_Os06g43790, LOC_Os06g43820, LOC_Os06g43830, LOC_Os06g43850, LOC_Os06g43875, LOC_Os06g43890, LOC_Os06g43900, LOC_Os06g43910, LOC_Os06g43950, LOC_Os06g43980, LOC_Os06g44000, LOC_Os06g44040, LOC_Os06g44100, LOC_Os06g44150, LOC_Os06g44170, LOC_Os06g44190, LOC_Os06g44200,
LOC_Os06g44220, LOC_Os06g44230, LOC_Os06g44240, LOC_Os06g44250, LOC_Os06g44370, LOC_Os06g44390, LOC_Os06g44440, LOC_Os06g44460, LOC_Os06g44540, LOC_Os06g44550, LOC_Os06g44570, LOC_Os06g44620, LOC_Os06g44640, LOC_Os06g44650, LOC_Os06g44660, LOC_Os06g44700, LOC_Os06g44710, LOC_Os06g44760, LOC_Os06g44770, LOC_Os06g44800, LOC_Os06g44820, LOC_Os06g44830, LOC_Os06g44860, LOC_Os06g44870, LOC_Os06g44880,
LOC_Os06g44900, LOC_Os06g44910, LOC_Os06g44970, LOC_Os06g44980, LOC_Os06g45010, LOC_Os06g45020, LOC_Os06g45040, LOC_Os06g45050, LOC_Os06g45060, LOC_Os06g45070, LOC_Os06g45130, LOC_Os06g45140, LOC_Os06g45170, LOC_Os06g45184, LOC_Os06g45220, LOC_Os06g45240, LOC_Os06g45250, LOC_Os06g45260, LOC_Os06g45330, LOC_Os06g45360, LOC_Os06g45370, LOC_Os06g45390, LOC_Os06g45410, LOC_Os06g45460, LOC_Os06g45490,
LOC_Os06g45510, LOC_Os06g45560, LOC_Os06g45570, LOC_Os06g45590, LOC_Os06g45600, LOC_Os06g45640, LOC_Os06g45660, LOC_Os06g45670, LOC_Os06g45770, LOC_Os06g45780, LOC_Os06g45800, LOC_Os06g45880, LOC_Os06g45910, LOC_Os06g45930, LOC_Os06g45950, LOC_Os06g45970, LOC_Os06g46000, LOC_Os06g46010, LOC_Os06g46020, LOC_Os06g46120, LOC_Os06g46240, LOC_Os06g46284, LOC_Os06g46390, LOC_Os06g46400, LOC_Os06g46450,
LOC_Os06g46470, LOC_Os06g46540, LOC_Os06g46560, LOC_Os06g46570, LOC_Os06g46580, LOC_Os06g46680, LOC_Os06g46700, LOC_Os06g46730, LOC_Os06g46780, LOC_Os06g46799, LOC_Os06g46830, LOC_Os06g46840, LOC_Os06g46870, LOC_Os06g46880, LOC_Os06g46890, LOC_Os06g46960, LOC_Os06g47010, LOC_Os06g47020, LOC_Os06g47030, LOC_Os06g47040, LOC_Os06g47100, LOC_Os06g47120, LOC_Os06g47130, LOC_Os06g47210, LOC_Os06g47270,
LOC_Os06g47290, LOC_Os06g47294, LOC_Os06g47300, LOC_Os06g47320, LOC_Os06g47350, LOC_Os06g47450, LOC_Os06g47460, LOC_Os06g47470, LOC_Os06g47530, LOC_Os06g47550, LOC_Os06g47560, LOC_Os06g47570, LOC_Os06g47590, LOC_Os06g47610, LOC_Os06g47680, LOC_Os06g47690, LOC_Os06g47780, LOC_Os06g47830, LOC_Os06g47834, LOC_Os06g47840, LOC_Os06g47870, LOC_Os06g47880, LOC_Os06g47950, LOC_Os06g48040, LOC_Os06g48065,
LOC_Os06g48130, LOC_Os06g48170, LOC_Os06g48210, LOC_Os06g48220, LOC_Os06g48230, LOC_Os06g48235, LOC_Os06g48280, LOC_Os06g48290, LOC_Os06g48350, LOC_Os06g48430, LOC_Os06g48534, LOC_Os06g48560, LOC_Os06g48590, LOC_Os06g48620, LOC_Os06g48630, LOC_Os06g48650, LOC_Os06g48660, LOC_Os06g48700, LOC_Os06g48720, LOC_Os06g48730, LOC_Os06g48750, LOC_Os06g48760, LOC_Os06g48780, LOC_Os06g48790, LOC_Os06g48860,
LOC_Os06g48870, LOC_Os06g48889, LOC_Os06g48920, LOC_Os06g48970, LOC_Os06g49070, LOC_Os06g49090, LOC_Os06g49100, LOC_Os06g49120, LOC_Os06g49140, LOC_Os06g49150, LOC_Os06g49170, LOC_Os06g49185, LOC_Os06g49200, LOC_Os06g49260, LOC_Os06g49290, LOC_Os06g49310, LOC_Os06g49320, LOC_Os06g49330, LOC_Os06g49350, LOC_Os06g49370, LOC_Os06g49420, LOC_Os06g49490, LOC_Os06g49505, LOC_Os06g49510, LOC_Os06g49520,
LOC_Os06g49530, LOC_Os06g49570, LOC_Os06g49620, LOC_Os06g49640, LOC_Os06g49650, LOC_Os06g49710, LOC_Os06g49730, LOC_Os06g49740, LOC_Os06g49750, LOC_Os06g49790, LOC_Os06g49830, LOC_Os06g49860, LOC_Os06g49870, LOC_Os06g49980, LOC_Os06g50000, LOC_Os06g50010, LOC_Os06g50090, LOC_Os06g50110, LOC_Os06g50154, LOC_Os06g50170, LOC_Os06g50290, LOC_Os06g50350, LOC_Os06g50360, LOC_Os06g50450, LOC_Os06g50460,
LOC_Os06g50480, LOC_Os06g50539, LOC_Os06g50580, LOC_Os06g50590, LOC_Os06g50610, LOC_Os06g50620, LOC_Os06g50630, LOC_Os06g50650, LOC_Os06g50670, LOC_Os06g50679, LOC_Os06g50706, LOC_Os06g50715, LOC_Os06g50733, LOC_Os06g50742, LOC_Os06g50760, LOC_Os06g50770, LOC_Os06g50780, LOC_Os06g50800, LOC_Os06g50818, LOC_Os06g50870, LOC_Os06g50880, LOC_Os06g50890, LOC_Os06g50910, LOC_Os06g50920, LOC_Os06g50960,
LOC_Os06g50970, LOC_Os06g51000, LOC_Os06g51070, LOC_Os06g51110, LOC_Os06g51130, LOC_Os06g51160, LOC_Os06g51180, LOC_Os06g51200, LOC_Os06g51250, LOC_Os06g51270, LOC_Os06g51300, LOC_Os06g51330, LOC_Os06g51340, LOC_Os06g51390, LOC_Os06g51400, LOC_Os06g51420, LOC_Os06g51500, LOC_Os06g51530, LOC_Os07g01020, LOC_Os07g01030, LOC_Os07g01070, LOC_Os07g01100, LOC_Os07g01114, LOC_Os07g01130, LOC_Os07g01170,
LOC_Os07g01180, LOC_Os07g01190, LOC_Os07g01200, LOC_Os07g01320, LOC_Os07g01330, LOC_Os07g01350, LOC_Os07g01380, LOC_Os07g01420, LOC_Os07g01550, LOC_Os07g01570, LOC_Os07g01580, LOC_Os07g01600, LOC_Os07g01610, LOC_Os07g01620, LOC_Os07g01650, LOC_Os07g01690, LOC_Os07g01730, LOC_Os07g01760, LOC_Os07g01850, LOC_Os07g01870, LOC_Os07g01880, LOC_Os07g01910, LOC_Os07g01920, LOC_Os07g01930, LOC_Os07g01950,
LOC_Os07g01970, LOC_Os07g01990, LOC_Os07g02030, LOC_Os07g02040, LOC_Os07g02050, LOC_Os07g02070, LOC_Os07g02080, LOC_Os07g02110, LOC_Os07g02120, LOC_Os07g02140, LOC_Os07g02180, LOC_Os07g02240, LOC_Os07g02270, LOC_Os07g02280, LOC_Os07g02290, LOC_Os07g02300, LOC_Os07g02340, LOC_Os07g02360, LOC_Os07g02370, LOC_Os07g02410, LOC_Os07g02420, LOC_Os07g02440, LOC_Os07g02460, LOC_Os07g02470, LOC_Os07g02490,
LOC_Os07g02600, LOC_Os07g02720, LOC_Os07g02740, LOC_Os07g02760, LOC_Os07g02780, LOC_Os07g02910, LOC_Os07g02950, LOC_Os07g02960, LOC_Os07g03060, LOC_Os07g03070, LOC_Os07g03080, LOC_Os07g03090, LOC_Os07g03110, LOC_Os07g03130, LOC_Os07g03160, LOC_Os07g03190, LOC_Os07g03200, LOC_Os07g03220, LOC_Os07g03230, LOC_Os07g03250, LOC_Os07g03260, LOC_Os07g03270, LOC_Os07g03328, LOC_Os07g03368, LOC_Os07g03409,
LOC_Os07g03418, LOC_Os07g03458, LOC_Os07g03499, LOC_Os07g03600, LOC_Os07g03640, LOC_Os07g03650, LOC_Os07g03690, LOC_Os07g03740, LOC_Os07g03750, LOC_Os07g03760, LOC_Os07g03780, LOC_Os07g03849, LOC_Os07g03910, LOC_Os07g03980, LOC_Os07g04000, LOC_Os07g04200, LOC_Os07g04220, LOC_Os07g04230, LOC_Os07g04240, LOC_Os07g04260, LOC_Os07g04280, LOC_Os07g04300, LOC_Os07g04310, LOC_Os07g04350, LOC_Os07g04460,
LOC_Os07g04490, LOC_Os07g04500, LOC_Os07g04510, LOC_Os07g04530, LOC_Os07g04540, LOC_Os07g04550, LOC_Os07g04580, LOC_Os07g04590, LOC_Os07g04620, LOC_Os07g04690, LOC_Os07g04720, LOC_Os07g04730, LOC_Os07g04750, LOC_Os07g04800, LOC_Os07g04830, LOC_Os07g04840, LOC_Os07g04850, LOC_Os07g04860, LOC_Os07g04970, LOC_Os07g04990, LOC_Os07g05020, LOC_Os07g05050, LOC_Os07g05110, LOC_Os07g05120, LOC_Os07g05150,
LOC_Os07g05180, LOC_Os07g05190, LOC_Os07g05210, LOC_Os07g05230, LOC_Os07g05270, LOC_Os07g05290, LOC_Os07g05310, LOC_Os07g05320, LOC_Os07g05410, LOC_Os07g05440, LOC_Os07g05450, LOC_Os07g05460, LOC_Os07g05500, LOC_Os07g05510, LOC_Os07g05520, LOC_Os07g05560, LOC_Os07g05580, LOC_Os07g05620, LOC_Os07g05650, LOC_Os07g05670, LOC_Os07g05680, LOC_Os07g05690, LOC_Os07g05700, LOC_Os07g05710, LOC_Os07g05740,
LOC_Os07g05800, LOC_Os07g05900, LOC_Os07g05920, LOC_Os07g05930, LOC_Os07g05960, LOC_Os07g05970, LOC_Os07g06050, LOC_Os07g06060, LOC_Os07g06070, LOC_Os07g06080, LOC_Os07g06100, LOC_Os07g06240, LOC_Os07g06410, LOC_Os07g06440, LOC_Os07g06450, LOC_Os07g06460, LOC_Os07g06500, LOC_Os07g06560, LOC_Os07g06610, LOC_Os07g06644, LOC_Os07g06700, LOC_Os07g06720, LOC_Os07g06750, LOC_Os07g06760, LOC_Os07g06770,
LOC_Os07g06800, LOC_Os07g06810, LOC_Os07g06850, LOC_Os07g06890, LOC_Os07g06960, LOC_Os07g06980, LOC_Os07g06990, LOC_Os07g07000, LOC_Os07g07030, LOC_Os07g07094, LOC_Os07g07140, LOC_Os07g07150, LOC_Os07g07160, LOC_Os07g07170, LOC_Os07g07194, LOC_Os07g07210, LOC_Os07g07220, LOC_Os07g07260, LOC_Os07g07290, LOC_Os07g07310, LOC_Os07g07320, LOC_Os07g07360, LOC_Os07g07370, LOC_Os07g07400, LOC_Os07g07440,
LOC_Os07g07450, LOC_Os07g07490, LOC_Os07g07500, LOC_Os07g07520, LOC_Os07g07540, LOC_Os07g07550, LOC_Os07g07580, LOC_Os07g07590, LOC_Os07g07620, LOC_Os07g07630, LOC_Os07g07680, LOC_Os07g07690, LOC_Os07g07709, LOC_Os07g07740, LOC_Os07g07770, LOC_Os07g07800, LOC_Os07g07820, LOC_Os07g07890, LOC_Os07g07910, LOC_Os07g07990, LOC_Os07g08040, LOC_Os07g08050, LOC_Os07g08060, LOC_Os07g08070, LOC_Os07g08140,
LOC_Os07g08150, LOC_Os07g08160, LOC_Os07g08170, LOC_Os07g08180, LOC_Os07g08190, LOC_Os07g08230, LOC_Os07g08250, LOC_Os07g08320, LOC_Os07g08330, LOC_Os07g08340, LOC_Os07g08380, LOC_Os07g08410, LOC_Os07g08430, LOC_Os07g08470, LOC_Os07g08480, LOC_Os07g08490, LOC_Os07g08520, LOC_Os07g08530, LOC_Os07g08540, LOC_Os07g08550, LOC_Os07g08570, LOC_Os07g08660, LOC_Os07g08700, LOC_Os07g08710, LOC_Os07g08770,
LOC_Os07g08790, LOC_Os07g08810, LOC_Os07g08840, LOC_Os07g08850, LOC_Os07g08890, LOC_Os07g09030, LOC_Os07g09040, LOC_Os07g09060, LOC_Os07g09120, LOC_Os07g09150, LOC_Os07g09230, LOC_Os07g09320, LOC_Os07g09330, LOC_Os07g09370, LOC_Os07g09430, LOC_Os07g09450, LOC_Os07g09470, LOC_Os07g09480, LOC_Os07g09490, LOC_Os07g09530, LOC_Os07g09560, LOC_Os07g09590, LOC_Os07g09610, LOC_Os07g09620, LOC_Os07g09630,
LOC_Os07g09640, LOC_Os07g09650, LOC_Os07g09660, LOC_Os07g09710, LOC_Os07g09730, LOC_Os07g09770, LOC_Os07g09814, LOC_Os07g09830, LOC_Os07g09840, LOC_Os07g09860, LOC_Os07g09950, LOC_Os07g09960, LOC_Os07g09970, LOC_Os07g09980, LOC_Os07g10080, LOC_Os07g10120, LOC_Os07g10130, LOC_Os07g10139, LOC_Os07g10170, LOC_Os07g10180, LOC_Os07g10250, LOC_Os07g10290, LOC_Os07g10300, LOC_Os07g10340, LOC_Os07g10360,
LOC_Os07g10370, LOC_Os07g10380, LOC_Os07g10400, LOC_Os07g10480, LOC_Os07g10540, LOC_Os07g10590, LOC_Os07g10610, LOC_Os07g10620, LOC_Os07g10640, LOC_Os07g10660, LOC_Os07g10690, LOC_Os07g10710, LOC_Os07g10720, LOC_Os07g10800, LOC_Os07g10870, LOC_Os07g10890, LOC_Os07g10910, LOC_Os07g10940, LOC_Os07g11000, LOC_Os07g11030, LOC_Os07g11050, LOC_Os07g11110, LOC_Os07g11170, LOC_Os07g11280, LOC_Os07g11310,
LOC_Os07g11340, LOC_Os07g11430, LOC_Os07g11440, LOC_Os07g11450, LOC_Os07g11500, LOC_Os07g11530, LOC_Os07g11550, LOC_Os07g11560, LOC_Os07g11580, LOC_Os07g11700, LOC_Os07g11710, LOC_Os07g11790, LOC_Os07g11830, LOC_Os07g11980, LOC_Os07g12100, LOC_Os07g12110, LOC_Os07g12160, LOC_Os07g12220, LOC_Os07g12260, LOC_Os07g12270, LOC_Os07g12280, LOC_Os07g12300, LOC_Os07g12320, LOC_Os07g12340, LOC_Os07g12370,
LOC_Os07g12400, LOC_Os07g12410, LOC_Os07g12430, LOC_Os07g12460, LOC_Os07g12480, LOC_Os07g12520, LOC_Os07g12570, LOC_Os07g12590, LOC_Os07g12610, LOC_Os07g12630, LOC_Os07g12640, LOC_Os07g12650, LOC_Os07g12660, LOC_Os07g12700, LOC_Os07g12710, LOC_Os07g12720, LOC_Os07g12740, LOC_Os07g12750, LOC_Os07g12760, LOC_Os07g12790, LOC_Os07g12810, LOC_Os07g12890, LOC_Os07g12900, LOC_Os07g12910, LOC_Os07g13010

Regulon: LOC_Os09g13940 targets
